Isoleucine Biosynthesis (SMP0398265)

Organism: Barnesiella intestinihominis YIT 11860
Category: Metabolite Pathway / Metabolic
Propagated by homology from SMP0000838

Description
Isoleucine biosynthesis begins with L-threonine from the threonine biosynthesis pathway. L-threonine interacts with threonine dehydratase biosynthetic releasing water, a hydrogen ion and (2Z)-2-aminobut-2-enoate. The latter is isomerized into a 2-iminobutanoate which interacts with water and a hydrogen ion spontaneously, resulting in the release of ammonium and 2-ketobutyric acid. 2-ketobutyric acid reacts with pyruvic acid and hydrogen ions through an acetohydroxybutanoate synthase / acetolactate synthase 2 resulting in carbon dioxide and (S)-2-Aceto-2-hydroxybutanoic acid. (S)-2-Aceto-2-hydroxybutanoic acid is reduced by an NADPH driven acetohydroxy acid isomeroreductase releasing NADP and acetohydroxy acid isomeroreductase. The latter compound is dehydrated by a dihydroxy acid dehydratase resulting in 3-methyl-2-oxovaleric acid. This compound reacts in a reversible reaction with L-glutamic acid through a Branched-chain-amino-acid aminotransferase resulting in oxoglutaric acid and L-isoleucine. L-isoleucine can also be transported into the cytoplasm through two different methods: a branched chain amino acid ABC transporter or a branched chain amino acid transporter BrnQy.

Reactions among these elements
1.  (2Z)-2-aminobut-2-enoate => 2-iminobutanoate
2. 2-iminobutanoate + Water + Hydrogen Ion => Ammonium + 2-Ketobutyric acid
3. 3-Methyl-2-oxovaleric acid <=> 2-Keto-3-methyl-valerate

Compounds and other labels in the diagram
 (2Z)-2-aminobut-2-enoate; (R) 2,3-Dihydroxy-3-methylvalerate; (S)-2-Aceto-2-hydroxybutanoic acid; 2-iminobutanoate; 2-Keto-3-methyl-valerate; 2-Ketobutyric acid; 3-Methyl-2-oxovaleric acid; ABC Transporter; Ammonium; L-Glutamic acid; L-Isoleucine; L-Threonine; NADP; NADPH; Oxoglutaric acid; Protein; Pyruvic acid